One subsystem of EMBL GEMs Uliginosibacterium gangwonense DSM 18521, a genome-scale metabolic model of Uliginosibacterium gangwonense DSM 18521: 8 reactions and 5 genes.
The model file names no subsystems; reactions are grouped by the subsystem or pathway that their identifiers have in BiGG, VMH, KEGG or MetaCyc, so a group may be only a fragment of its pathway.

- H2O + NAD+ + Aminoacetaldehyde → Glycine + H+ + NADH in the cytosol. Aldehyde dehydrogenase  aminoacetaldehyde  NAD, no gene assigned.
- D Galactarate → H2O + 5 Dehydro 4 deoxy D glucarate in the cytosol. Galactarate dehydratase (EC 4.2.1.42), encoded by WP_033406562.1.
- 5 Dehydro 4 deoxy D glucarate → Pyruvate + 2 Hydroxy 3 oxopropanoate in the cytosol. 5 dehydro 4 deoxyglucarate aldolase (EC 4.1.2.20), no gene assigned.
- (R)-Glycerate + NAD+ ⇌ H+ + NADH + 2 Hydroxy 3 oxopropanoate in the cytosol. 2 hydroxy 3 oxopropionate reductase  NAD (EC 1.1.1, 1.1.1.60), no gene assigned.
- D-Glucarate → H2O + 5 Dehydro 4 deoxy D glucarate in the cytosol. Glucarate dehydratase (EC 4.2.1.40), encoded by WP_018606146.1.
- 3 H2O + Alpha L Arabinan → 3 L-Arabinose in the extracellular space. Alpha N arabinofuranosidase, encoded by WP_018607423.1.
- 2 H2O + Dextrin → 2 D-Glucose in the cytosol. Maltodextrin glucosidase  dextrin, encoded by WP_018607628.1.
- Beta D glucose 6 phosphate ⇌ Beta D Glucose 1 phosphate in the cytosol. B phosphoglucomutase (EC 5.4.2.6), encoded by WP_018609753.1.

Subsystem: Carbohydrates and related molecules